A KEGG organism pathway
Organism: Meriones unguiculatus (Mongolian gerbil) (Eukaryotes > Animals > Mammals > Rodents)
Derived from the reference map by orthology, which does not show that the pathway is active here.

Interactions and regulation (reference wiring, genes placed by orthology):
- Key: -> activation, -| inhibition, => induced expression, =| repressed expression, --- binding, -+- dissociation, ..> indirect effect, -/- lost interaction, ... state change.
- Sp1 --- Zbtb17
- Cebpa => Per2
- Lyl1 --- Tcf3
- Spi1 => Cd14; Itgam
- Rxra/Rxrb/Rxrg --- Pparg
- Sin3a --- Ncor1
- Nfkbiz --- Nfkb1/Rela

Genes:
- Il6 (110539463): interleukin-6 [K05405]
- Mef2c (110539611): myocyte-specific enhancer factor 2C isoform X1 [K04454]
- Fev (110539612): protein FEV [K09437]
- Mlf1 (110539733): myeloid leukemia factor 1 isoform X1 [K15622]
- Rel (110539751): proto-oncogene c-Rel isoform X1 [K09254]
- Supt3h (110539833): transcription initiation protein SPT3 homolog isoform X1 [K11313]
- Cd86 (110540129): T-lymphocyte activation antigen CD86 isoform X1 [K05413]
- Hmga2 (110540396): high mobility group protein HMGI-C [K09283]
- 110541181: histone H3 [K11253]
- 110541339: defensin, alpha [K05230]
- Runx1 (110542151): runt-related transcription factor 1 isoform X1 [K08367]
- Ptk2 (110542391): focal adhesion kinase 1 isoform X4 [K05725; EC 2.7.10.2]
- Rxrb (110543383): retinoic acid receptor RXR-beta isoform X2 [K08525]
- Kdm6a (110543658): lysine-specific demethylase 6A isoform X1 [K11447; EC 1.14.11.68]
- Bak1 (110543676): bcl-2 homologous antagonist/killer isoform X1 [K14021]
- 110543865: histone H3 [K11253]
- 110544542: defensin, alpha [K05230]
- 110544853: defensin, alpha [K05230]
- Zbtb17 (110544860): zinc finger and BTB domain-containing protein 17 isoform X1 [K10500]
- Pax7 (110545252): paired box protein Pax-7 isoform X1 [K09381]
- Hhex (110545269): hematopoietically-expressed homeobox protein HHEX [K08024]
- Mycn (110545473): N-myc proto-oncogene protein [K09109]
- Bmi1 (110545767): polycomb complex protein BMI-1 [K11459]
- Lyl1 (110545833): protein lyl-1 [K15604]
- Ewsr1 (110546102): RNA-binding protein EWS isoform X1 [K13209]
- Hoxa9 (110546141): homeobox protein Hox-A9 [K21950]
- Hoxa11 (110546158): homeobox protein Hox-A11 [K21951]
- Hoxa10 (110546159): homeobox protein Hox-A10 isoform X1 [K17443]
- Mllt1 (110546268): protein ENL isoform X1 [K15187]
- Zbtb16 (110546467): zinc finger and BTB domain-containing protein 16 isoform X1 [K10055]
- Cdkn1a (110546586): cyclin-dependent kinase inhibitor 1 isoform X2 [K06625]
- Sin3a (110546618): paired amphipathic helix protein Sin3a isoform X1 [K11644]
- Csf1r (110546688): macrophage colony-stimulating factor 1 receptor [K05090; EC 2.7.10.1]
- Ddx5 (110547035): probable ATP-dependent RNA helicase DDX5 [K12823; EC 5.6.2.7]
- Tgfbr2 (110547249): TGF-beta receptor type-2 isoform X1 [K04388; EC 2.7.11.30]
- 110547254: tetraspanin-7-like [K06571]
- Igf1r (110547261): insulin-like growth factor 1 receptor isoform X1 [K05087; EC 2.7.10.1]
- Bcl6 (110547524): B-cell lymphoma 6 protein [K15618]
- Jmjd1c (110547604): probable JmjC domain-containing histone demethylation protein 2C isoform X1 [K11449; EC 1.14.11.-]
- Fut8 (110547766): alpha-(1,6)-fucosyltransferase [K00717; EC 2.4.1.68]
- Max (110547767): protein max isoform X1 [K04453]
- Smad1 (110547833): mothers against decapentaplegic homolog 1 [K04676]
- 110547945: histone H3 [K11253]
- Nupr1 (110547946): nuclear protein 1 [K15626]
- Etv5 (110548120): ETS translocation variant 5 [K15593]
- Elk4 (110548268): ETS domain-containing protein Elk-4 [K04376]
- Slc45a3 (110548273): solute carrier family 45 member 3 [K15379]
- Cdk14 (110548379): cyclin-dependent kinase 14 isoform X1 [K08821; EC 2.7.11.22]
- Il2rb (110548465): interleukin-2 receptor subunit beta [K05069]
- Hdac1 (110548554): histone deacetylase 1 isoform X2 [K06067; EC 3.5.1.98]
- Ccnd2 (110548628): G1/S-specific cyclin-D2 [K10151]
- Baiap3 (110548705): BAI1-associated protein 3 [K15621]
- Aspscr1 (110548853): tether containing UBX domain for GLUT4 isoform X1 [K15627]
- Cebpb (110548935): CCAAT/enhancer-binding protein beta [K10048]
- Kmt2a (110549115): histone-lysine N-methyltransferase 2A isoform X2 [K09186; EC 2.1.1.354]
- Rxra (110549176): retinoic acid receptor RXR-alpha isoform X1 [K08524]
- Mmp9 (110549307): matrix metalloproteinase-9 isoform X1 [K01403; EC 3.4.24.35]
- Rela (110549347): transcription factor p65 isoform X1 [K04735]
- Men1 (110549349): menin isoform X1 [K14970]
- Pax3 (110549416): paired box protein Pax-3 isoform X1 [K09381]
- Foxo1 (110549421): forkhead box protein O1 [K07201]
- Cd40 (110549441): tumor necrosis factor receptor superfamily member 5 isoform X1 [K03160]
- Atm (110549468): serine-protein kinase ATM isoform X1 [K04728; EC 2.7.11.1]
- Bcl2a1 (110549489): bcl-2-related protein A1 [K02162]
- Tlx3 (110549556): T-cell leukemia homeobox protein 3 [K15607]
- Ncor1 (110549803): nuclear receptor corepressor 1 isoform X1 [K04650]
- Hdac2 (110549889): histone deacetylase 2 [K06067; EC 3.5.1.98]
- Cebpe (110550050): CCAAT/enhancer-binding protein epsilon [K10051]
- Bcl2l1 (110550083): bcl-2-like protein 1 isoform X1 [K04570]
- Ss18 (110550209): protein SSXT isoform X1 [K15623]
- Ptcra (110550342): pre T-cell antigen receptor alpha [K06056]
- Mllt3 (110550458): protein AF-9 isoform X1 [K15187]
- Spint1 (110550615): kunitz-type protease inhibitor 1 [K15619]
- Klf3 (110550658): Krueppel-like factor 3 [K15605]
- Pdgfa (110550699): platelet-derived growth factor subunit A isoform X3 [K04359]
- Spi1 (110550731): transcription factor PU.1 isoform X1 [K09438]
- Ddb2 (110550733): DNA damage-binding protein 2 [K10140]
- Pparg (110550822): peroxisome proliferator-activated receptor gamma isoform X1 [K08530]
- Cdkn1b (110551008): cyclin-dependent kinase inhibitor 1B [K06624]
- Etv6 (110551012): LOW QUALITY PROTEIN: transcription factor ETV6 [K03211]
- Ccnt2 (110551081): cyclin-T2 isoform X1 [K15188]
- Ngfr (110551211): tumor necrosis factor receptor superfamily member 16 [K02583]
- 110551330: histone H3 [K11253]
- Tcf3 (110551338): transcription factor E2-alpha isoform X1 [K09063]
- Cebpa (110551365): CCAAT/enhancer-binding protein alpha [K09055]
- Elane (110551370): neutrophil elastase [K01327; EC 3.4.21.37]
- Maf (110551463): transcription factor Maf isoform X1 [K09035]
- Rxrg (110551800): retinoic acid receptor RXR-gamma isoform X1 [K08526]
- Etv4 (110551907): ETS translocation variant 4 isoform X1 [K15592]
- Plau (110552013): urokinase-type plasminogen activator [K01348; EC 3.4.21.73]
- Dusp6 (110552128): dual specificity protein phosphatase 6 isoform X1 [K21946; EC 3.1.3.16, 3.1.3.48]
- H3-4 (110552180): histone H3.1t [K11253]
- Itgb7 (110552301): integrin beta-7 [K06590]
- Sp1 (110552322): transcription factor Sp1 isoform X1 [K04684]
- 110553098: histone H3 [K11253]
- 110553099: histone H3 [K11253]
- 110553115: histone H3 [K11253]
- Pbx3 (110553677): pre-B-cell leukemia transcription factor 3 isoform X1 [K15610]
- Birc3 (110553751): baculoviral IAP repeat-containing protein 3 isoform X1 [K16060]
- Birc2 (110553757): baculoviral IAP repeat-containing protein 2 isoform X4 [K16060]
- Pax5 (110553821): paired box protein Pax-5 isoform X2 [K09383]
- Ss18l1 (110554014): calcium-responsive transactivator [K15623]
- Wt1 (110554034): Wilms tumor protein isoform X1 [K09234]
- Per2 (110554310): period circadian protein homolog 2 isoform X1 [K02633]
- 110554585: homeobox protein SIX4 [K15615]
- Six1 (110554586): homeobox protein SIX1 [K15614]
- Arnt2 (110554591): aryl hydrocarbon receptor nuclear translocator 2 isoform X1 [K15589]
- Etv1 (110554636): ETS translocation variant 1 isoform X1 [K09431]
- Pml (110554829): protein PML isoform X1 [K10054; EC 2.3.2.-]
- Ccna1 (110554919): cyclin-A1 [K06627]
- Tp53 (110555127): cellular tumor antigen p53 isoform X1 [K04451]
- Igfbp3 (110555170): insulin-like growth factor-binding protein 3 [K10138]
- Gadd45b (110555604): growth arrest and DNA damage-inducible protein GADD45 beta [K04402]
- Dot1l (110555618): histone-lysine N-methyltransferase, H3 lysine-79 specific isoform X1 [K11427; EC 2.1.1.360]
- 110555641: histone H3 [K11253]
- Taf15 (110555676): TATA-binding protein-associated factor 2N [K14651]
- Bcl11b (110555736): B-cell lymphoma/leukemia 11B isoform X1 [K22046]
- Runx2 (110555956): runt-related transcription factor 2 isoform X3 [K09278]
- Tlx1 (110556006): T-cell leukemia homeobox protein 1 isoform X2 [K09340]
- Bmp2k (110556332): BMP-2-inducible protein kinase isoform X1 [K08854; EC 2.7.11.1]
- Ldb1 (110556337): LIM domain-binding protein 1 isoform X1 [K15617]
- Plat (110556621): tissue-type plasminogen activator isoform X1 [K01343; EC 3.4.21.68]
- 110556668: histone H3 [K11253]
- 110556669: histone H3 [K11253]
- Lmo2 (110556839): rhombotin-2 isoform X2 [K15612]
- Nsd2 (110557276): histone-lysine N-methyltransferase NSD2 isoform X2 [K11424; EC 2.1.1.357]
- Fli1 (110557311): Friend leukemia integration 1 transcription factor isoform X1 [K09436]
- Cd14 (110557360): monocyte differentiation antigen CD14 [K04391]
- 110558090: stromelysin-1 [K01394; EC 3.4.24.17]
- Nr4a3 (110558100): nuclear receptor subfamily 4 group A member 3 isoform X1 [K08559]
- Gadd45a (110558423): growth arrest and DNA damage-inducible protein GADD45 alpha isoform X2 [K04402]
- Rara (110558507): retinoic acid receptor alpha isoform X1 [K08527]
- Nfkb1 (110558602): nuclear factor NF-kappa-B p105 subunit isoform X2 [K02580]
- Met (110558703): hepatocyte growth factor receptor [K05099; EC 2.7.10.1]
- Hpgd (110558708): 15-hydroxyprostaglandin dehydrogenase [NAD(+)] [K00069; EC 1.1.1.141]
- Runx1t1 (110558721): protein CBFA2T1 isoform X1 [K10053]
- Zeb1 (110558766): zinc finger E-box-binding homeobox 1 isoform X1 [K09299]
- Gadd45g (110559073): growth arrest and DNA damage-inducible protein GADD45 gamma [K04402]
- Prom1 (110559153): prominin-1 isoform X2 [K06532]
- Ccnt1 (110559443): cyclin-T1 isoform X1 [K15188]
- 110559569: granzyme B(G,H)-like [K01353; EC 3.4.21.79]
- 110559571: granzyme B(G,H)-like [K01353; EC 3.4.21.79]
- Ccna2 (110559633): cyclin-A2 isoform X1 [K06627]
- Wnt16 (110559723): protein Wnt-16 [K01558]
- Mitf (110559832): microphthalmia-associated transcription factor isoform X5 [K09455]
- 110559911: histone H3 [K11253]
- Myc (110560064): myc proto-oncogene protein [K04377]
- 110560244: histone H3 [K11253]
- Erg (110560579): transcriptional regulator ERG isoform X4 [K09435]
- Bax (110560658): apoptosis regulator BAX isoform X1 [K02159]
- Eya1 (110561040): eyes absent homolog 1 isoform X4 [K15616; EC 3.1.3.48]
- Aff1 (110561182): AF4/FMR2 family member 1 isoform X3 [K15184]
- Ddit3 (110561450): DNA damage-inducible transcript 3 protein [K04452]
- Atf1 (110561550): cyclic AMP-dependent transcription factor ATF-1 isoform X3 [K09053]
- Igf1 (110561622): insulin-like growth factor I isoform X5 [K05459]
- Csf2 (110561713): granulocyte-macrophage colony-stimulating factor [K05427]
- 110561719: interleukin 3 [K04736]
- Il1r2 (110561822): interleukin-1 receptor type 2 isoform X1 [K04387]
- Tfe3 (110561989): transcription factor E3 isoform X1 [K09105]
- Mdm2 (110562241): E3 ubiquitin-protein ligase Mdm2 isoform X2 [K06643; EC 2.3.2.27]
- 110562420: histone H3 [K11253]
- Cdkn2c (110563557): cyclin-dependent kinase 4 inhibitor C [K06622]
- Jup (110563585): junction plakoglobin [K10056]
- Cdk9 (110563648): cyclin-dependent kinase 9 [K02211; EC 2.7.11.22, 2.7.11.23]
- Tmprss2 (110563683): transmembrane protease serine 2 isoform X1 [K09633; EC 3.4.21.122]
- Traf1 (110563759): TNF receptor-associated factor 1 isoform X3 [K03172]
- Polk (110563772): DNA polymerase kappa isoform X1 [K03511; EC 2.7.7.7]
- Pbx1 (110563863): pre-B-cell leukemia transcription factor 1 isoform X1 [K09355]
- Id2 (110564034): DNA-binding protein inhibitor ID-2 [K17693]
- Tspan7 (110564388): tetraspanin-7 [K06571]
- Prcc (110564396): proline-rich protein PRCC [K13105]
- Fus (110564540): RNA-binding protein FUS isoform X3 [K13098]
- Itgam (110564544): integrin alpha-M [K06461]
- Ntrk1 (110564977): high affinity nerve growth factor receptor isoform X1 [K03176; EC 2.7.10.1]
- Meis1 (110565116): homeobox protein Meis1 isoform X1 [K15613]
- Pax8 (110565132): paired box protein Pax-8 isoform X1 [K09293]
- 110565606: protein SSX [K15624]
- 110565882: granzyme C-like [K01353; EC 3.4.21.79]
- Gria3 (110565889): glutamate receptor 3 isoform X1 [K05199]
- Mpo (110566146): myeloperoxidase [K10789; EC 1.11.2.2]
- Nfkbiz (110566672): NF-kappa-B inhibitor zeta isoform X1 [K14242]
- 110566878: defensin, alpha [K05230]
- 132646042: histone H3 [K11253]
- 132649316: histone H3 [K11253]
- 132653464: defensin, alpha [K05230]
- 132653465: defensin, alpha [K05230]
- 132653466: defensin, alpha [K05230]
- 132653467: defensin, alpha [K05230]
- 132653468: defensin, alpha [K05230]
- 132653469: defensin, alpha [K05230]
- 132653471: defensin, alpha [K05230]
- 132653472: defensin, alpha [K05230]
- 132653473: defensin, alpha [K05230]
- 132653474: defensin, alpha [K05230]

This pathway is Transcriptional misregulation in cancer - Meriones unguiculatus (Mongolian gerbil).
KEGG pathway mun05202
Class: Human Diseases > Cancer: overview

In tumor cells, genes encoding transcription factors (TFs) are often amplified, deleted, rearranged via chromosomal translocation and inversion, or subjected to point mutations that result in a gain- or loss-of- function. In hematopoietic cancers and solid tumors, the translocations and inversions increase or deregulate transcription of the oncogene. Recurrent chromosome translocations generate novel fusion oncoproteins, which are common in myeloid cancers and soft-tissue sarcomas. The fusion proteins have aberrant transcriptional function compared to their wild-type counterparts. These fusion transcription factors alter expression of target genes, and thereby result in a variety of altered cellular properties that contribute to the tumourigenic process.

Related pathways:
- p53 signaling pathway; Renal cell carcinoma; Prostate cancer; Thyroid cancer; Acute myeloid leukemia
